Carnitine biosynthesis in Salarias fasciatus

Class: Amine and polyamine biosynthesis. Proteins placed by automatic annotation (unreviewed entries).

Member: trimethyllysine dioxygenase (EC 1.14.11.8). Genes: tmlhe (A0A672IDY5)
  N(6),N(6),N(6)-trimethyl-L-lysine + 2-oxoglutarate + O2 = (3S)-3-hydroxy-N(6),N(6),N(6)-trimethyl-L-lysine + succinate + CO2 [RHEA:14181]
Member: gamma-butyrobetaine dioxygenase (EC 1.14.11.1). Genes: bbox1 (A0A672G4X8)
  4-(trimethylamino)butanoate + 2-oxoglutarate + O2 = carnitine + succinate + CO2 [RHEA:24028]
